# Phenylalanine metabolism - Francisella halioticida
KEGG pathway fha00360
Organism: Francisella halioticida (Prokaryotes > Bacteria > other Gammaproteobacteria > Francisella)
Projected from a reference pathway through KEGG orthologs, so not all of it need apply to this organism.
Class: Metabolism > Amino acid metabolism

## Reactions
Phenylpyruvate <=> L-Phenylalanine. L-Phenylalanine + 2-Oxoglutarate <=> Phenylpyruvate + L-Glutamate (R00694, EC 2.6.1.1, 2.6.1.9). Catalysed by aspartate aminotransferase: CDV26_01790, CDV26_04985, CDV26_09750; histidinol-phosphate aminotransferase: hisC (CDV26_04095).
L-Phenylalanine => 2-Phenylacetamide. L-Phenylalanine + Oxygen <=> 2-Phenylacetamide + CO2 (R00698, EC 1.11.1.21). Catalysed by catalase-peroxidase: katG (CDV26_05345).
